# LOC103837893 targets

Organism: Brassica rapa
Source: PlantRegMap
Method: promoter motif matches that lie in conserved elements or pass the FunTFBS conservation filter

Targets with a functional binding site (FunTFBS) (14):
LOC103829467, LOC103834263, LOC103834770, LOC103841095, LOC103853544, LOC103856070, LOC103856525, LOC103858330, LOC103861178, LOC103865055, LOC103868204, LOC103871209, LOC103873452, LOC103874236

Targets with a motif in a conserved element (139):
LOC103863223, LOC103864709, LOC103867768, LOC103852651, LOC103859940, LOC103857686, LOC103853943, LOC103872483, LOC103843672, LOC103870669, LOC103844212, LOC103838000, LOC103835613, LOC103831733, LOC103840543, LOC103857089, LOC103858898, LOC103874995, LOC103850212, LOC103863113, LOC103850202, LOC103857677, LOC103867043, LOC103862668, LOC103870520,
LOC103841365, LOC103847189, LOC103852915, LOC103853147, LOC103862584, LOC103845973, LOC103831434, LOC103830923, LOC103842436, LOC103862552, LOC103832358, LOC103854348, LOC103831360, LOC103864196, LOC103870674, LOC103864328, LOC103837720, LOC103836977, LOC103862970, LOC103843770, LOC103854973, LOC103837269, LOC103857912, LOC103856221, LOC103835918,
LOC103867297, LOC103866328, LOC103841156, LOC103844979, LOC103870135, LOC103870217, LOC103842844, LOC103871129, LOC103841817, LOC103865573, LOC103863900, LOC103848565, LOC103849716, LOC103852620, LOC103829061, LOC103875137, LOC103874086, LOC103875346, LOC103862698, LOC103857402, LOC103870077, LOC103858492, LOC103843671, LOC103865531, LOC103857399,
LOC103874583, LOC103856083, LOC103866254, LOC103862909, LOC103863186, LOC103873748, LOC103861865, TRNAV-AAC, LOC103841378, LOC103854262, LOC103836065, LOC103852745, LOC103860060, LOC103837464, LOC103861886, LOC103827632, LOC103851558, LOC103870793, LOC103862755, LOC103859054, LOC103848960, LOC103831457, LOC103843325, LOC103829268, LOC103837574,
LOC103871131, LOC103840307, LOC103830516, LOC103836735, LOC103862345, LOC103866256, LOC103840484, LOC103852595, LOC103836905, LOC103837896, LOC103870792, LOC103862796, LOC103868865, LOC103829543, LOC103835198, LOC103831416, LOC103858134, LOC103841940, LOC103830378, LOC103857633, LOC103850410, LOC103842587, LOC103829727, LOC103831107, LOC103871434,
LOC103857148, LOC103869201, LOC103833883, LOC103837170, LOC103831629, LOC103869711, LOC103840901, LOC103855488, LOC103870059, LOC103873746, LOC103842905, LOC103868246, TRNAR-CCU, LOC103873892

Product: homeobox-leucine zipper protein ATHB-6
